Biosynthesis of various plant secondary metabolites - Microbacterium sediminis
KEGG pathway msed00999
Organism: Microbacterium sediminis (Prokaryotes > Bacteria > Actinomycetota > Microbacterium)
Derived from the reference map by orthology, which does not show that the pathway is active here.
Class: Metabolism > Biosynthesis of other secondary metabolites

Reactions:
L-Methionine => S-Adenosyl-L-methionine. Orthophosphate + Diphosphate + S-Adenosyl-L-methionine <=> ATP + L-Methionine + H2O (R00177, EC 2.5.1.6). Catalysed by S-adenosylmethionine synthetase: E3O41_06530.
cis-beta-D-Glucosyl-2-hydroxycinnamate => cis-2-Hydroxycinnamate. cis-beta-D-Glucosyl-2-hydroxycinnamate + H2O <=> cis-2-Hydroxycinnamate + D-Glucose (R04998, EC 3.2.1.21). Catalysed by beta-glucosidase: E3O41_08705, E3O41_08710; beta-glucosidase: E3O41_01380.
